Methane metabolism - Methanoculleus receptaculi
KEGG pathway mrc00680
Organism: Methanoculleus receptaculi (Prokaryotes > Archaea > Methanobacteriota > Methanoculleus)
Projected from a reference pathway through KEGG orthologs, so not all of it need apply to this organism.
Class: Metabolism > Energy metabolism

Methane is metabolized principally by methanotrophs and methanogens in the global carbon cycle. Methanotrophs consume methane as the only source of carbon, while methanogens produce methane as a metabolic byproduct. Methylotrophs, which are microorganisms that can obtain energy for growth by oxidizing one-carbon compounds, such as methanol and methane, are situated between methanotrophs and methanogens. Methanogens can obtain energy for growth by converting a limited number of substrates to methane under anaerobic conditions. Three types of methanogenic pathways are known: CO2 to methane, methanol to methane, and acetate to methane. Methanogens use 2-mercaptoethanesulfonate (CoM; coenzyme M) as the terminal methyl carrier in methanogenesis and have four enzymes for CoM biosynthesis. Coenzyme B-Coenzyme M heterodisulfide reductase (Hdr), requiring for the final reaction steps of methanogenic pathway, is divided into two types: cytoplasmic HdrABC in most methanogens and membrane-bound HdrED in Methanosarcina species. In methanotrophs and methyltrophs methane is oxidized to form formaldehyde, which is at the diverging point for further oxidation to CO2 for energy source and assimilation for biosynthesis. There are three pathways that convert formaldehyde to C2 or C3 compounds: serine pathway, ribulose monophosphate pathway, and xylulose monophosphate pathway. The first two pathways are found in prokaryotes and the third is found in yeast. As a special case of methylotrophs, various amines can be used as carbon sources in trimethylamine metabolism.

Reactions
- Glycine => L-Serine. 5,10-Methylenetetrahydrofolate + Glycine + H2O <=> Tetrahydrofolate + L-Serine (R00945, EC 2.1.2.1). Catalysed by glycine hydroxymethyltransferase: glyA (R6Y96_08845).
- 2-Phospho-D-glycerate <=> Phosphoenolpyruvate. 2-Phospho-D-glycerate <=> Phosphoenolpyruvate + H2O (R00658, EC 4.2.1.11). Catalysed by enolase 1/2/3: R6Y96_08725.
- Phosphoenolpyruvate => Oxaloacetate. Orthophosphate + Oxaloacetate <=> H2O + Phosphoenolpyruvate + CO2 (R00345, EC 4.1.1.31). Catalysed by phosphoenolpyruvate carboxylase: ppcA (R6Y96_03505).
- Oxaloacetate => (S)-Malate. (S)-Malate + NAD+ <=> Oxaloacetate + NADH + H+ (R00342, EC 1.1.1.37). Catalysed by malate dehydrogenase: R6Y96_01755, R6Y96_05845.
- Coenzyme M 7-mercaptoheptanoylthreonine-phosphate heterodisulfide => Coenzyme B + Coenzyme M. Coenzyme B + Coenzyme M + 2 Reduced ferredoxin + 2 CO2 + 2 H+ <=> Coenzyme M 7-mercaptoheptanoylthreonine-phosphate heterodisulfide + 2 Oxidized ferredoxin + 2 Formate (R11944, EC 1.8.98.6). Catalysed by formate dehydrogenase (coenzyme F420) beta subunit: R6Y96_05805, R6Y96_06470; formate dehydrogenase (coenzyme F420) alpha subunit: fdhF (R6Y96_05800), fdhF (R6Y96_06465).
- Acetyl-CoA => 5-Methyl-5,6,7,8-tetrahydromethanopterin. Acetyl-CoA + 5,6,7,8-Tetrahydromethanopterin <=> CoA + 5-Methyl-5,6,7,8-tetrahydromethanopterin + CO (R09096). Catalysed by acetyl-CoA decarbonylase/synthase, CODH/ACS complex subunit delta: R6Y96_05885; acetyl-CoA decarbonylase/synthase, CODH/ACS complex subunit gamma: acsC (R6Y96_05890).
- (2R)-3-Sulfolactate => 3-Sulfopyruvate. (2R)-3-Sulfolactate + NAD+ <=> 3-Sulfopyruvate + NADH + H+ (R07136, EC 1.1.1.37). Catalysed by malate dehydrogenase: R6Y96_01755, R6Y96_05845.
- Glycerone phosphate <=> D-Fructose 1,6-bisphosphate. D-Fructose 1,6-bisphosphate <=> Glycerone phosphate + D-Glyceraldehyde 3-phosphate (R01068, EC 4.1.2.13). Catalysed by fructose 1,6-bisphosphate aldolase/phosphatase: fbp (R6Y96_06335); fructose-bisphosphate aldolase / 2-amino-3,7-dideoxy-D-threo-hept-6-ulosonate synthase: R6Y96_03100, R6Y96_03105.
- D-Fructose 1,6-bisphosphate => D-Fructose 6-phosphate. D-Fructose 1,6-bisphosphate + H2O <=> D-Fructose 6-phosphate + Orthophosphate (R00762, EC 3.1.3.11). Catalysed by fructose 1,6-bisphosphate aldolase/phosphatase: fbp.
- D-Ribulose 5-phosphate + Formaldehyde <=> D-arabino-Hex-3-ulose 6-phosphate (R05338, EC 4.1.2.43). Catalysed by bifunctional enzyme Fae/Hps: R6Y96_06510; 3-hexulose-6-phosphate synthase / 6-phospho-3-hexuloisomerase: hxlA (R6Y96_06135).
- D-arabino-Hex-3-ulose 6-phosphate <=> D-Fructose 6-phosphate (R05339, EC 5.3.1.27). Catalysed by 6-phospho-3-hexuloisomerase: hxlB (R6Y96_07545), hxlB (R6Y96_09365); 3-hexulose-6-phosphate synthase / 6-phospho-3-hexuloisomerase: hxlA.
- CO => Acetyl-CoA. Acetyl-CoA + Tetrahydrosarcinapterin <=> CoA + 5-Methyl-H4SPT + CO (R10219). Catalysed by acetyl-CoA decarbonylase/synthase, CODH/ACS complex subunit delta: R6Y96_05885; acetyl-CoA decarbonylase/synthase, CODH/ACS complex subunit gamma: acsC.
- L-Serine => 5,10-Methylenetetrahydromethanopterin. L-Serine + 5,6,7,8-Tetrahydromethanopterin <=> 5,10-Methylenetetrahydromethanopterin + Glycine + H2O (R09099, EC 2.1.2.1). Catalysed by glycine hydroxymethyltransferase: glyA.
- Formate => CO2. Formate + Coenzyme F420 <=> CO2 + Reduced coenzyme F420 (R10797, EC 1.17.98.3). Catalysed by formate dehydrogenase (coenzyme F420) beta subunit: R6Y96_05805, R6Y96_06470; formate dehydrogenase (coenzyme F420) alpha subunit: fdhF.
- 5,6,7,8-Tetrahydromethanopterin + Formaldehyde => 5,10-Methylenetetrahydromethanopterin. 5,6,7,8-Tetrahydromethanopterin + Formaldehyde <=> 5,10-Methylenetetrahydromethanopterin + H2O (R08058, EC 4.2.1.147). Catalysed by bifunctional enzyme Fae/Hps: R6Y96_06510.

Other genes on the map
- R6Y96_02620: formylmethanofuran dehydrogenase subunit
- R6Y96_02965: formylmethanofuran dehydrogenase subunit
- R6Y96_09060: formylmethanofuran dehydrogenase subunit
- R6Y96_02615: formylmethanofuran dehydrogenase subunit
- R6Y96_02970: formylmethanofuran dehydrogenase subunit
- R6Y96_09065: formylmethanofuran dehydrogenase subunit
- R6Y96_02625: formylmethanofuran dehydrogenase subunit

Modules complete in this genome
- F420 biosynthesis, archaea (M00378)
- 2-Oxocarboxylic acid chain extension, 2-oxoglutarate => 2-oxoadipate => 2-oxopimelate => 2-oxosuberate (M00608)
- Methanogenesis, CO2 => methane (M00567)
